# Tryptophan metabolism - Burkholderia aenigmatica
KEGG pathway baen00380
Organism: Burkholderia aenigmatica (Prokaryotes > Bacteria > Betaproteobacteria > Burkholderia)
Projected from a reference pathway through KEGG orthologs, so not all of it need apply to this organism.
Class: Metabolism > Amino acid metabolism

Tryptophan metabolism, tryptophan => kynurenine => 2-aminomuconate (module M00038, partly present):
Step 1: L-Tryptophan => L-Formylkynurenine. L-Tryptophan + Oxygen <=> L-Formylkynurenine (R00678, EC 1.13.11.11). Catalysed by tryptophan 2,3-dioxygenase: kynA (L3V59_14845).
Step 2: L-Formylkynurenine => L-Kynurenine. L-Formylkynurenine + H2O <=> Formate + L-Kynurenine (R01959, EC 3.5.1.9). Catalysed by arylformamidase: L3V59_09320, L3V59_29495; arylformamidase: kynB (L3V59_14835).
Step 3: L-Kynurenine => 3-Hydroxy-L-kynurenine. Reaction R01960. No gene is listed for this step.
Step 4: 3-Hydroxy-L-kynurenine => 3-Hydroxyanthranilate. 3-Hydroxy-L-kynurenine + H2O <=> 3-Hydroxyanthranilate + L-Alanine (R02668, EC 3.7.1.3). Catalysed by kynureninase: kynU (L3V59_14840).
Step 5: 3-Hydroxyanthranilate => 2-Amino-3-carboxymuconate semialdehyde. Reaction R02665. No gene is listed for this step.
Step 6: 2-Amino-3-carboxymuconate semialdehyde => 2-Aminomuconate semialdehyde. Reaction R04323. No gene is listed for this step.
Step 7: 2-Aminomuconate semialdehyde => 2-Aminomuconate. 2-Aminomuconate semialdehyde + NAD+ + H2O <=> 2-Aminomuconate + H+ + NADH (R03889, EC 1.2.1.32). Catalysed by aminomuconate-semialdehyde/2-hydroxymuconate-6-semialdehyde dehydrogenase: L3V59_30390.

Further reactions:
- 3-Hydroxyanthranilate => Cinnavalininate. 2 3-Hydroxyanthranilate + 4 Oxygen <=> Cinnavalininate + 2 Superoxide + 2 Hydrogen peroxide + 2 H+ (R02670, EC 1.11.1.21, 1.11.1.6). Catalysed by catalase: L3V59_00100, L3V59_29830; catalase-peroxidase: katG (L3V59_03490).
- Indole-3-acetaldehyde => Indole-3-acetate. Indole-3-acetaldehyde + NAD+ + H2O <=> Indole-3-acetate + NADH + H+ (R02678, EC 1.2.1.3). Catalysed by aldehyde dehydrogenase (NAD+): L3V59_38740, L3V59_39195, L3V59_09940, L3V59_14025, L3V59_37475.
- (Indol-3-yl)acetamide => Indole-3-acetate. (Indol-3-yl)acetamide + H2O <=> Indole-3-acetate + Ammonia (R03096, EC 3.5.1.4, 3.5.1.-). Catalysed by amidase: L3V59_32900, L3V59_38805, L3V59_39610, L3V59_19585, L3V59_23390, L3V59_01000; indoleacetamide hydrolase: iaaH (L3V59_35295).
- 3-Indoleacetonitrile => Indole-3-acetate. 3-Indoleacetonitrile + 2 H2O <=> Indole-3-acetate + Ammonia (R03093, EC 3.5.5.1). Catalysed by nitrilase: L3V59_03370.
- L-Formylkynurenine => Formylanthranilate. L-Formylkynurenine + H2O <=> Formylanthranilate + L-Alanine (R03936, EC 3.7.1.3). Catalysed by kynureninase: kynU.
- Formylanthranilate => Anthranilate. Formylanthranilate + H2O <=> Formate + Anthranilate (R00988, EC 3.5.1.9). Catalysed by arylformamidase: L3V59_09320, L3V59_29495; arylformamidase: kynB.
- L-Kynurenine => Anthranilate. L-Kynurenine + H2O <=> Anthranilate + L-Alanine (R00987, EC 3.7.1.3). Catalysed by kynureninase: kynU.
- 3-Hydroxykynurenamine => 4,8-Dihydroxyquinoline. 3-Hydroxykynurenamine + Oxygen <=> 4,8-Dihydroxyquinoline + Ammonia + Hydrogen peroxide (R04907, EC 1.4.3.4). Catalysed by monoamine oxidase: L3V59_36605, L3V59_36625.
- 2-Oxoadipate => Glutaryl-CoA. 2-Oxoadipate + CoA + NAD+ <=> Glutaryl-CoA + CO2 + NADH + H+ (R01933, EC 1.2.1.-). Catalysed by dihydrolipoyl dehydrogenase: lpdA (L3V59_06680), lpdA (L3V59_08205), lpdA (L3V59_12220); 2-oxoglutarate dehydrogenase E2 component (dihydrolipoamide succinyltransferase): odhB (L3V59_08200).
- Glutaryl-CoA => Crotonoyl-CoA. Glutaryl-CoA + Electron-transferring flavoprotein <=> Crotonoyl-CoA + Reduced electron-transferring flavoprotein + CO2 (R02488, EC 1.3.8.6). Catalysed by glutaryl-CoA dehydrogenase: L3V59_03975, L3V59_29790.
- Crotonoyl-CoA => (S)-3-Hydroxybutanoyl-CoA. (S)-3-Hydroxybutanoyl-CoA <=> Crotonoyl-CoA + H2O (R03026, EC 4.2.1.17). Catalysed by enoyl-CoA hydratase: L3V59_02510.
- Acetoacetyl-CoA => Acetyl-CoA. 2 Acetyl-CoA <=> CoA + Acetoacetyl-CoA (R00238, EC 2.3.1.9). Catalysed by acetyl-CoA C-acetyltransferase: L3V59_36395, L3V59_37560, L3V59_38050, L3V59_10180, L3V59_10870, L3V59_15880, L3V59_19870, L3V59_20825, L3V59_21810, L3V59_21840.
- 5-Hydroxy-N-formylkynurenine => 5-Hydroxykynurenine. 5-Hydroxy-N-formylkynurenine + H2O <=> 5-Hydroxykynurenine + Formate (R04911, EC 3.5.1.9). Catalysed by arylformamidase: L3V59_09320, L3V59_29495; arylformamidase: kynB.
- 5-Hydroxykynurenamine => 4,6-Dihydroxyquinoline. 5-Hydroxykynurenamine + H2O + Oxygen <=> 4,6-Dihydroxyquinoline + Ammonia + Hydrogen peroxide + H2O (R04908, EC 1.4.3.4). Catalysed by monoamine oxidase: L3V59_36605, L3V59_36625.
- Serotonin => 5-Hydroxyindoleacetaldehyde. Serotonin + H2O + Oxygen <=> 5-Hydroxyindoleacetaldehyde + Ammonia + Hydrogen peroxide (R02908, EC 1.4.3.4). Catalysed by monoamine oxidase: L3V59_36605, L3V59_36625.
- 5-Hydroxyindoleacetaldehyde => 5-Hydroxyindoleacetate. 5-Hydroxyindoleacetaldehyde + NAD+ + H2O <=> 5-Hydroxyindoleacetate + H+ + NADH (R04903, EC 1.2.1.3). Catalysed by aldehyde dehydrogenase (NAD+): L3V59_38740, L3V59_39195, L3V59_09940, L3V59_14025, L3V59_37475.
- Melatonin => 6-Hydroxymelatonin. Melatonin + [Reduced NADPH---hemoprotein reductase] + Oxygen <=> 6-Hydroxymelatonin + [Oxidized NADPH---hemoprotein reductase] + H2O (R03629, EC 1.14.14.1). Catalysed by cytochrome P450 / NADPH-cytochrome P450 reductase: L3V59_37415.
- Tryptamine => Indole-3-acetaldehyde. Tryptamine + H2O + Oxygen <=> Indole-3-acetaldehyde + Ammonia + Hydrogen peroxide (R02173, EC 1.4.3.4). Catalysed by monoamine oxidase: L3V59_36605, L3V59_36625.
